MapMan bin: External stimuli response > light > red/far red light > PHY-A translocation regulator (FHY1/FHL)
Species: Cardamine hirsuta
Database: MapMan bin assignment (PLAZA 5.0)
Identifier: 26.1.1.2
Parent bin: External stimuli response > light > red/far red light

Genes assigned to this bin (2):
- CARHR131870
- CARHR211150
